Citric acid cycle in Aminivibrio pyruvatiphilus DSM 25964
Subsystem of AGORA2 Aminivibrio pyruvatiphilus DSM 25964, a genome-scale metabolic model of Aminivibrio pyruvatiphilus DSM 25964, version 2.01. It holds 19 reactions and 32 genes.

1. succinate dehyrdogenase (SUCD4), EC 1.3.99.1
   FADH2 + Ubiquinone-8 <-> FAD + Ubiquinol-8  (cytosol)
   Genes: unknown gene and (Aminivibrio_pyruvatiphilus_DSM_25964__.RAST.CDS.460 or Aminivibrio_pyruvatiphilus_DSM_25964__.RAST.CDS.2745 or Aminivibrio_pyruvatiphilus_DSM_25964__.RAST.CDS.2370)
   MetaNetX MNXR84240

2. Aconitase (ACONT), EC 4.2.1.3
   Citrate <-> Isocitrate  (cytosol)
   Rhea 10339; KEGG R01324; MetaNetX MNXR95384

3. aconitase (half-reaction B, Isocitrate hydro-lyase) (ACONTb), EC 4.2.1.3
   cis-Aconitate + H2O <-> Isocitrate  (cytosol)
   MetaNetX MNXR30609

4. isocitrate dehydrogenase NAD irreversible (ICDHxi)
   Isocitrate + NAD+ -> 2-Oxoglutarate + CO2 + NADH  (cytosol)

5. 2-oxoglutarate synthase (rev) (OOR2r), EC 1.2.7.3
   CO2 + Reduced ferredoxin + Succinyl-CoA <-> 2-Oxoglutarate + CoA + Oxidized ferredoxin + H+  (cytosol)
   Genes: (Aminivibrio_pyruvatiphilus_DSM_25964__.RAST.CDS.1716 or Aminivibrio_pyruvatiphilus_DSM_25964__.RAST.CDS.321 or Aminivibrio_pyruvatiphilus_DSM_25964__.RAST.CDS.798 or Aminivibrio_pyruvatiphilus_DSM_25964__.RAST.CDS.879 or Aminivibrio_pyruvatiphilus_DSM_25964__.RAST.CDS.2664 or Aminivibrio_pyruvatiphilus_DSM_25964__.RAST.CDS.122) or (Aminivibrio_pyruvatiphilus_DSM_25964__.RAST.CDS.1714 or Aminivibrio_pyruvatiphilus_DSM_25964__.RAST.CDS.124 or Aminivibrio_pyruvatiphilus_DSM_25964__.RAST.CDS.2662 or Aminivibrio_pyruvatiphilus_DSM_25964__.RAST.CDS.877) or (Aminivibrio_pyruvatiphilus_DSM_25964__.RAST.CDS.2663 or Aminivibrio_pyruvatiphilus_DSM_25964__.RAST.CDS.322 or Aminivibrio_pyruvatiphilus_DSM_25964__.RAST.CDS.123 or Aminivibrio_pyruvatiphilus_DSM_25964__.RAST.CDS.878 or Aminivibrio_pyruvatiphilus_DSM_25964__.RAST.CDS.1715 or Aminivibrio_pyruvatiphilus_DSM_25964__.RAST.CDS.799) or (Aminivibrio_pyruvatiphilus_DSM_25964__.RAST.CDS.1717 or Aminivibrio_pyruvatiphilus_DSM_25964__.RAST.CDS.2665)
   MetaNetX MNXR84838

6. Isocitrate Dehydrogenase (NADP) (ICDHy), EC 1.1.1.42
   Isocitrate + NADP+ -> 2-Oxoglutarate + CO2 + NADPH  (cytosol)

7. aconitase (half-reaction A, Citrate hydro-lyase) (ACONTa), EC 4.2.1.3
   Citrate <-> cis-Aconitate + H2O  (cytosol)
   MetaNetX MNXR443

8. Citrate Lyase (CITL), EC 4.1.3.6
   Citrate -> Acetate + Oxaloacetate  (cytosol)
   Genes: (Aminivibrio_pyruvatiphilus_DSM_25964__.RAST.CDS.2384 or Aminivibrio_pyruvatiphilus_DSM_25964__.RAST.CDS.1348) or (Aminivibrio_pyruvatiphilus_DSM_25964__.RAST.CDS.2385 or Aminivibrio_pyruvatiphilus_DSM_25964__.RAST.CDS.1349) or Aminivibrio_pyruvatiphilus_DSM_25964__.RAST.CDS.1342
   Rhea 10763; KEGG R00362; MetaNetX MNXR96731

9. citrate synthase (CS), EC 2.3.3.1, 2.3.3.16, 2.3.3.3
   Acetyl-CoA + H2O + Oxaloacetate -> Citrate + CoA + H+  (cytosol)

10. Oxaloacetate synthase, reversible (OAASr), EC 2.3.3.1, 2.3.3.3, 4.1.3.7
   Citrate + CoA + H+ <-> Acetyl-CoA + H2O + Oxaloacetate  (cytosol)
   MetaNetX MNXR1298

11. Malate Dehydrogenase (MDH), EC 1.1.1.299, 1.1.1.37
   L-malate + NAD+ <-> H+ + NADH + Oxaloacetate  (cytosol)
   Genes: Aminivibrio_pyruvatiphilus_DSM_25964__.RAST.CDS.463
   Rhea 21435; KEGG R00342; MetaNetX MNXR101439

12. phosphoenolpyruvate carboxykinase (PPCKr), EC 4.1.1.49
   ATP + Oxaloacetate <-> ADP + CO2 + Phosphoenolpyruvate  (cytosol)
   Genes: Aminivibrio_pyruvatiphilus_DSM_25964__.RAST.CDS.116
   MetaNetX MNXR4383

13. fumarate reductase (FRD2), EC 1.3.99.1
   Fumarate + Menaquinol 8 -> Menaquinone 8 + Succinate  (cytosol)
   Genes: (Aminivibrio_pyruvatiphilus_DSM_25964__.RAST.CDS.2370 or Aminivibrio_pyruvatiphilus_DSM_25964__.RAST.CDS.460 or Aminivibrio_pyruvatiphilus_DSM_25964__.RAST.CDS.2745) or (unknown gene and (Aminivibrio_pyruvatiphilus_DSM_25964__.RAST.CDS.460 or Aminivibrio_pyruvatiphilus_DSM_25964__.RAST.CDS.2745 or Aminivibrio_pyruvatiphilus_DSM_25964__.RAST.CDS.2370))
   MetaNetX MNXR26704

14. succinate dehydrogenase (SUCD1), EC 1.3.5.2
   FAD + Succinate <-> FADH2 + Fumarate  (cytosol)
   Genes: (Aminivibrio_pyruvatiphilus_DSM_25964__.RAST.CDS.460 or Aminivibrio_pyruvatiphilus_DSM_25964__.RAST.CDS.2745 or Aminivibrio_pyruvatiphilus_DSM_25964__.RAST.CDS.2370) and unknown genes
   MetaNetX MNXR82874

15. fumarate reductase (FRD3), EC 1.3.99.1
   2-Demethylmenaquinol 8 + Fumarate -> 2-Demethylmenaquinone 8 + Succinate  (cytosol)
   Genes: (Aminivibrio_pyruvatiphilus_DSM_25964__.RAST.CDS.2745 or Aminivibrio_pyruvatiphilus_DSM_25964__.RAST.CDS.460 or Aminivibrio_pyruvatiphilus_DSM_25964__.RAST.CDS.2370) or ((Aminivibrio_pyruvatiphilus_DSM_25964__.RAST.CDS.2370 or Aminivibrio_pyruvatiphilus_DSM_25964__.RAST.CDS.2745 or Aminivibrio_pyruvatiphilus_DSM_25964__.RAST.CDS.460) and unknown gene)
   MetaNetX MNXR69006

16. succinate dehydrogenase (irreversible) (SUCDi), EC 1.3.5.2
   Ubiquinone-8 + Succinate -> Fumarate + Ubiquinol-8  (cytosol)
   Genes: (Aminivibrio_pyruvatiphilus_DSM_25964__.RAST.CDS.2370 or Aminivibrio_pyruvatiphilus_DSM_25964__.RAST.CDS.2745 or Aminivibrio_pyruvatiphilus_DSM_25964__.RAST.CDS.460) or (unknown gene and (Aminivibrio_pyruvatiphilus_DSM_25964__.RAST.CDS.2745 or Aminivibrio_pyruvatiphilus_DSM_25964__.RAST.CDS.460 or Aminivibrio_pyruvatiphilus_DSM_25964__.RAST.CDS.2370))
   MetaNetX MNXR69008

17. fumarate reductase (FRD7), EC 1.3.99.1
   Fumarate + Ubiquinol-8 -> Ubiquinone-8 + Succinate  (cytosol)

18. succinyl-CoA synthetase (ADP-forming) (SUCOAS), EC 6.2.1.5
   ATP + CoA + Succinate <-> ADP + phosphate + Succinyl-CoA  (cytosol)
   Genes: Aminivibrio_pyruvatiphilus_DSM_25964__.RAST.CDS.126 and Aminivibrio_pyruvatiphilus_DSM_25964__.RAST.CDS.125
   MetaNetX MNXR4958

19. Fumarase (FUM), EC 4.2.1.2
   Fumarate + H2O <-> L-malate  (cytosol)
   Genes: Aminivibrio_pyruvatiphilus_DSM_25964__.RAST.CDS.3187 or Aminivibrio_pyruvatiphilus_DSM_25964__.RAST.CDS.3186
   Rhea 12463; KEGG R01082; MetaNetX MNXR99705

Genes: Aminivibrio_pyruvatiphilus_DSM_25964__.RAST.CDS.2384, Aminivibrio_pyruvatiphilus_DSM_25964__.RAST.CDS.1348, Aminivibrio_pyruvatiphilus_DSM_25964__.RAST.CDS.2385, Aminivibrio_pyruvatiphilus_DSM_25964__.RAST.CDS.1349, Aminivibrio_pyruvatiphilus_DSM_25964__.RAST.CDS.1342, Aminivibrio_pyruvatiphilus_DSM_25964__.RAST.CDS.2370, Aminivibrio_pyruvatiphilus_DSM_25964__.RAST.CDS.460, Aminivibrio_pyruvatiphilus_DSM_25964__.RAST.CDS.2745, Aminivibrio_pyruvatiphilus_DSM_25964__.RAST.CDS.3187, Aminivibrio_pyruvatiphilus_DSM_25964__.RAST.CDS.3186, Aminivibrio_pyruvatiphilus_DSM_25964__.RAST.CDS.463, Aminivibrio_pyruvatiphilus_DSM_25964__.RAST.CDS.1716, Aminivibrio_pyruvatiphilus_DSM_25964__.RAST.CDS.321, Aminivibrio_pyruvatiphilus_DSM_25964__.RAST.CDS.798, Aminivibrio_pyruvatiphilus_DSM_25964__.RAST.CDS.879, Aminivibrio_pyruvatiphilus_DSM_25964__.RAST.CDS.2664, Aminivibrio_pyruvatiphilus_DSM_25964__.RAST.CDS.122, Aminivibrio_pyruvatiphilus_DSM_25964__.RAST.CDS.1714, Aminivibrio_pyruvatiphilus_DSM_25964__.RAST.CDS.124, Aminivibrio_pyruvatiphilus_DSM_25964__.RAST.CDS.2662, Aminivibrio_pyruvatiphilus_DSM_25964__.RAST.CDS.877, Aminivibrio_pyruvatiphilus_DSM_25964__.RAST.CDS.2663, Aminivibrio_pyruvatiphilus_DSM_25964__.RAST.CDS.322, Aminivibrio_pyruvatiphilus_DSM_25964__.RAST.CDS.123, Aminivibrio_pyruvatiphilus_DSM_25964__.RAST.CDS.878, Aminivibrio_pyruvatiphilus_DSM_25964__.RAST.CDS.1715, Aminivibrio_pyruvatiphilus_DSM_25964__.RAST.CDS.799, Aminivibrio_pyruvatiphilus_DSM_25964__.RAST.CDS.1717, Aminivibrio_pyruvatiphilus_DSM_25964__.RAST.CDS.2665, Aminivibrio_pyruvatiphilus_DSM_25964__.RAST.CDS.116, Aminivibrio_pyruvatiphilus_DSM_25964__.RAST.CDS.126, Aminivibrio_pyruvatiphilus_DSM_25964__.RAST.CDS.125